Organism: Oryza sativa japonica Nipponbare
Source: RiceCyc 3.0 (computationally predicted pathway/genome database)

Steps:
1. dimethylallyl-PP + Δ3-isopentenyl-PP => diphosphate + geranyl-PP (EC 2.5.1.1)
   enzyme: dimethylallyltranstransferase, encoded by LOC_Os01g50760.1 (LOC_OS01G50760.1), LOC_Os12g17320.1 (LOC_OS12G17320.1), LOC_Os08g09370.1 (LOC_OS08G09370.1), LOC_Os06g46450.1 (LOC_OS06G46450.1), LOC_Os05g50550.1 (LOC_OS05G50550.1), LOC_Os01g50050.1 (LOC_OS01G50050.1)
   enzyme: prenyltransferase, encoded by LOC_Os12g08070.1 (LOC_OS12G08070.1), LOC_Os08g29970.1 (LOC_OS08G29970.1), LOC_Os08g29910.1 (LOC_OS08G29910.1), LOC_Os08g23320.1 (LOC_OS08G23320.1), LOC_Os05g23950.1 (LOC_OS05G23950.1), LOC_Os04g14190.1 (LOC_OS04G14190.1), LOC_Os04g14110.1 (LOC_OS04G14110.1), LOC_Os03g09060.1 (LOC_OS03G09060.1), LOC_Os02g39290.1 (LOC_OS02G39290.1)
2. geranyl-PP + Δ3-isopentenyl-PP => diphosphate + trans, trans-farnesyl diphosphate (EC 2.5.1.10)
   enzyme: prenyltransferase, encoded by LOC_Os12g08070.1 (LOC_OS12G08070.1), LOC_Os08g29970.1 (LOC_OS08G29970.1), LOC_Os08g29910.1 (LOC_OS08G29910.1), LOC_Os08g23320.1 (LOC_OS08G23320.1), LOC_Os05g23950.1 (LOC_OS05G23950.1), LOC_Os04g14190.1 (LOC_OS04G14190.1), LOC_Os04g14110.1 (LOC_OS04G14110.1), LOC_Os03g09060.1 (LOC_OS03G09060.1), LOC_Os02g39290.1 (LOC_OS02G39290.1)
   enzyme: geranyltranstransferase, encoded by LOC_Os05g46580.1 (LOC_OS05G46580.1), LOC_Os01g50760.1 (LOC_OS01G50760.1), LOC_Os01g50050.1 (LOC_OS01G50050.1)
3. Δ3-isopentenyl-PP + trans, trans-farnesyl diphosphate => geranylgeranyl diphosphate + diphosphate (EC 2.5.1.29)
   enzyme: farnesyltranstransferase, encoded by LOC_Os07g39270.1 (LOC_OS07G39270.1), LOC_Os02g44780.1 (LOC_OS02G44780.1), LOC_Os09g33930.1 (LOC_OS09G33930.1), LOC_Os01g53600.1 (LOC_OS01G53600.1)
   enzyme: unnamed (annotated "diterpene phytoalexin metabolic process"), encoded by LOC_Os01g14630.1 (LOC_OS01G14630.1)

Genes (21): LOC_Os01g50760.1, LOC_Os12g17320.1, LOC_Os12g08070.1, LOC_Os08g29970.1, LOC_Os08g29910.1, LOC_Os08g23320.1, LOC_Os08g09370.1, LOC_Os06g46450.1, LOC_Os05g50550.1, LOC_Os05g23950.1, LOC_Os04g14190.1, LOC_Os04g14110.1, LOC_Os03g09060.1, LOC_Os02g39290.1, LOC_Os01g50050.1, LOC_Os05g46580.1, LOC_Os07g39270.1, LOC_Os02g44780.1, LOC_Os09g33930.1, LOC_Os01g53600.1, LOC_Os01g14630.1

This is the pathway geranylgeranyldiphosphate biosynthesis II (plastidic)

Identifier: PWY-5121
Synonyms: GGPP biosynthesis II (plastidic)
Pathway class: Diterpenoids; Hemiterpenes
Linked pathways: delta -> 3 -> -isopentenyl-pp -> methylerythritol phosphate pathway; geranylgeranyl diphosphate -> carotenoid biosynthesis -> ent-kaurene biosynthesis -> phytyl-PP biosynthesis -> momilactone biosynthesis
Expected taxonomic range: Viridiplantae
Evidence: computational
